A KEGG organism pathway
Organism: Staphylococcus sp. AntiMn-1 (Prokaryotes > Bacteria > Bacilli > Staphylococcus)
The steps and any description are KEGG's general ones. This genome's genes are matched to them by orthology.
Only part of this genome's gene assignments is listed here.

[Genes]
- AOB58_383: deoxyribonuclease IV [K01151; EC 3.1.21.2]
- AOB58_282: DNA-3-methyladenine glycosylase I [K01246; EC 3.2.2.20]
- AOB58_2142: DNA-3-methyladenine glycosylase II [K01247; EC 3.2.2.21]
- AOB58_75: DNA ligase (NAD+) [K01972; EC 6.5.1.2]
- AOB58_257: DNA polymerase I [K02335; EC 2.7.7.7]
- AOB58_108: A/G-specific adenine glycosylase [K03575; EC 3.2.2.31]
- AOB58_1348: uracil-DNA glycosylase [K03648; EC 3.2.2.27]
- AOB58_2402: DNA-3-methyladenine glycosylase [K03652; EC 3.2.2.21]
- AOB58_307: single-stranded-DNA-specific exonuclease [K07462; EC 3.1.-.-]
- AOB58_258: formamidopyrimidine-DNA glycosylase [K10563; EC 3.2.2.23, 4.2.99.18]
- AOB58_479: endonuclease III [K10773; EC 3.2.2.-, 4.2.99.18]

Name of this pathway: Base excision repair - Staphylococcus sp. AntiMn-1
KEGG pathway stap03410
Class: Genetic Information Processing > Replication and repair
